L-proline biosynthesis in Advenella mimigardefordensis DPN7

Class: Amino-acid biosynthesis. Proteins placed by automatic annotation (unreviewed entries).

Sub-pathway: L-glutamate 5-semialdehyde from L-glutamate
Step 1 of 2: glutamate 5-kinase (EC 2.7.2.11). Genes: proB (MIM_c29670, W0PE30)
  L-glutamate + ATP = L-glutamyl 5-phosphate + ADP [RHEA:14877]
Step 2 of 2: glutamate-5-semialdehyde dehydrogenase (EC 1.2.1.41). Genes: proA (MIM_c14670, W0PDL9)
  L-glutamate 5-semialdehyde + phosphate + NADP(+) = L-glutamyl 5-phosphate + NADPH + H(+) [RHEA:19541]

Sub-pathway: L-proline from L-glutamate 5-semialdehyde
Step 1 of 1: pyrroline-5-carboxylate reductase (EC 1.5.1.2). Genes: proC (MIM_c19080, W0PFY6)
  L-proline + NADP(+) = (S)-1-pyrroline-5-carboxylate + NADPH + 2 H(+) [RHEA:14109]
  L-proline + NAD(+) = (S)-1-pyrroline-5-carboxylate + NADH + 2 H(+) [RHEA:14105]
